DNA replication - Pseudoxanthomonas koreensis
KEGG pathway pkq03030
Organism: Pseudoxanthomonas koreensis (Prokaryotes > Bacteria > other Gammaproteobacteria > Pseudoxanthomonas)
Projected from a reference pathway through KEGG orthologs, so not all of it need apply to this organism.
Only part of this genome's gene assignments is listed here.
Class: Genetic Information Processing > Replication and repair

Genes
- ligA (ACEJ41_05760): DNA ligase (NAD+) [K01972; EC 6.5.1.2]
- dnaG (ACEJ41_12125): DNA primase [K02316; EC 2.7.7.101]
- polA (ACEJ41_00555): DNA polymerase I [K02335; EC 2.7.7.7]
- dnaE (ACEJ41_09415): DNA polymerase III subunit alpha [K02337; EC 2.7.7.7]
- dnaN (ACEJ41_13175): DNA polymerase III subunit beta [K02338; EC 2.7.7.7]
- holA (ACEJ41_03600): DNA polymerase III subunit delta [K02340; EC 2.7.7.7]
- dnaQ (ACEJ41_08410): DNA polymerase III subunit epsilon [K02342; EC 2.7.7.7]
- dnaX (ACEJ41_08360): DNA polymerase III subunit gamma/tau [K02343; EC 2.7.7.7]
- rnhA (ACEJ41_08415): ribonuclease HI [K03469; EC 3.1.26.4]
